Organism: Arabidopsis thaliana
Source: MapMan bin assignment (MapMan store resource 532)

Genes assigned to this bin (2):
- NFU4 (NFU domain protein 4)
- NFU5 (NFU domain protein 5)

MapMan bin: Coenzyme metabolism > iron-sulfur cluster assembly machinery > mitochondrial ISC system > transfer phase > scaffold protein (NFU4/5)
Identifier: 7.11.2.2.2
Parent bin: Coenzyme metabolism > iron-sulfur cluster assembly machinery > mitochondrial ISC system > transfer phase
